A KEGG organism pathway
Organism: Staphylococcus pettenkoferi (Prokaryotes > Bacteria > Bacilli > Staphylococcus)
Derived from the reference map by orthology, which does not show that the pathway is active here.

[Interactions and regulation (reference wiring, genes placed by orthology)]
  Orthophosphate is linked to CEP67_02920 [phoR] (relation type not given).
  CEP67_02920 [phoR] activates CEP67_02925 [phoB1] by phosphorylation.
  CEP67_00095 [desK] activates CEP67_00100 [desR] by phosphorylation.
  CEP67_03865 [vraS] activates CEP67_03860 [vraR] by phosphorylation.
  Oxygen is linked to CEP67_01965 [resE] (relation type not given).
  CEP67_01965 [resE] activates CEP67_01970 [resD] by phosphorylation.
  CEP67_01970 [resD] induces expression of CEP67_00410 [COX15].
  walK activates CEP67_08535 [vicR] by phosphorylation.
  Oxygen is linked to CEP67_06005 [nreB] (relation type not given).
  CEP67_06005 [nreB] activates CEP67_06000 [nreC] by phosphorylation.
  CEP67_06000 [nreC] induces expression of CEP67_05995 [narT], CEP67_06010 [nreA], CEP67_06005 [nreB], CEP67_06000 [nreC], CEP67_06030 [narG], narH, narJ and narI.
  Bacitracin is linked to the complex of CEP67_03945 [braE] + CEP67_03950 [braD] (relation type not given).
  CEP67_07550 [saeS] activates CEP67_07555 [saeR] by phosphorylation.
  CEP67_01660 [arlS] activates CEP67_01665 [arlR] by phosphorylation.
  CEP67_08345 [nisR] induces expression of CEP67_08345 [nisR].
  CEP67_06190 [lytS] activates CEP67_06195 [lytT] by phosphorylation.
  CEP67_06195 [lytT] induces expression of CEP67_06200 [lrgA] and CEP67_06205 [lrgB].
  CEP67_04150 [agrD] is linked to CEP67_04155 [agrC] via AIP-1/AIP-2/AIP-3.
  CEP67_04155 [agrC] activates CEP67_04160 [agrA] by phosphorylation.
  CEP67_03945 [braE] activates nsaS.
  nsaS activates CEP67_08690 [braR] by phosphorylation.
  CEP67_08690 [braR] induces expression of CEP67_03950 [braD], CEP67_03945 [braE], CEP67_08435 [bceA] and CEP67_08440 [bceB].

[Genes]
  CEP67_02920: PAS domain-containing sensor histidine kinase [K07636; EC 2.7.13.3]
  CEP67_02925: DNA-binding response regulator [K07658]
  CEP67_01540: thioredoxine reductase [K02040]
  CEP67_03090: serine protease [K04771; EC 3.4.21.107]
  CEP67_11905: PDZ domain-containing protein [K04771; EC 3.4.21.107]
  CEP67_01965: HAMP domain-containing protein [K07651; EC 2.7.13.3]
  CEP67_01970: DNA-binding response regulator [K07775]
  CEP67_00410: heme A synthase [K02259; EC 1.17.99.9]
  walK (CEP67_08530): cell wall metabolism sensor histidine kinase WalK [K07652; EC 2.7.13.3]
  CEP67_08535: DNA-binding response regulator [K07668]
  CEP67_08640: chromosomal replication initiator protein DnaA [K02313]
  CEP67_07550: sensor histidine kinase [K10681; EC 2.7.13.3]
  CEP67_07555: DNA-binding response regulator [K10682]
  CEP67_08435: ABC transporter ATP-binding protein [K11631]
  CEP67_08440: bacitracin ABC transporter permease [K11632]
  CEP67_03945: ABC transporter permease [K19084]
  CEP67_03950: ABC transporter ATP-binding protein [K19083]
  nsaS (CEP67_08695): sensor histidine kinase [K19081; EC 2.7.13.3]
  CEP67_08690: DNA-binding response regulator [K19082]
  dltA (CEP67_09250): D-alanine--poly(phosphoribitol) ligase subunit 1 [K03367; EC 6.1.1.13]
  dltB (CEP67_09255): D-alanyl-lipoteichoic acid biosynthesis protein DltB [K03739]
  CEP67_09260: D-alanine--poly(phosphoribitol) ligase subunit 2 [K14188; EC 6.1.1.13]
  dltD (CEP67_09265): D-alanyl-lipoteichoic acid biosynthesis protein DltD [K03740]
  CEP67_01425: bifunctional lysylphosphatidylglycerol flippase/synthetase MprF [K14205; EC 2.3.2.3]
  CEP67_07615: YqeG family HAD IIIA-type phosphatase [K18346]
  CEP67_01660: sensor histidine kinase [K18940; EC 2.7.13.3]
  CEP67_01665: DNA-binding response regulator [K18941]
  CEP67_08345: DNA-binding response regulator [K20488]
  CEP67_11615: kinase [K06347]
  CEP67_02965: NAD-dependent malic enzyme [K00027; EC 1.1.1.38]
  CEP67_06190: sensor histidine kinase [K07704; EC 2.7.13.3]
  CEP67_06195: DNA-binding response regulator [K07705]
  CEP67_06200: murein hydrolase transporter LrgA [K05338]
  CEP67_06205: antiholin LrgB [K05339]
  CEP67_04145: accessory regulator AgrB [K07813]
  CEP67_04150: cyclic lactone autoinducer peptide [K07800]
  CEP67_04155: GHKL domain-containing protein [K07706; EC 2.7.13.3]
  CEP67_04160: DNA-binding response regulator [K07707]
  CEP67_06030: nitrate reductase subunit alpha [K00370; EC 1.7.5.1, 1.7.99.-]
  narH (CEP67_06025): nitrate reductase subunit beta [K00371; EC 1.7.5.1, 1.7.99.-]
  narI (CEP67_06015): respiratory nitrate reductase subunit gamma [K00374; EC 1.7.5.1, 1.7.99.-]
  narJ (CEP67_06020): nitrate reductase molybdenum cofactor assembly chaperone [K00373]
  CEP67_00095: sensor histidine kinase [K07778; EC 2.7.13.3]
  CEP67_00100: DNA-binding response regulator [K07693]
  CEP67_03865: sensor histidine kinase [K07681; EC 2.7.13.3]
  CEP67_03860: DNA-binding response regulator [K07694]
  CEP67_06005: sensor histidine kinase [K07683; EC 2.7.13.3]
  CEP67_06000: DNA-binding response regulator [K07696]
  CEP67_06010: GAF domain-containing protein [K10851]
  CEP67_05995: NarK/NasA family nitrate transporter [K10850]
  glnA (CEP67_01230): type I glutamate--ammonia ligase [K01915; EC 6.3.1.2]
  CEP67_08035: glutamine synthetase [K01915; EC 6.3.1.2]
  CEP67_06615: acetyl-CoA C-acyltransferase [K00626; EC 2.3.1.9]
  CEP67_09880: acetyl-CoA C-acyltransferase [K00626; EC 2.3.1.9]
  CEP67_00255: cytochrome ubiquinol oxidase subunit I [K00425; EC 7.1.1.7]
  CEP67_00260: cytochrome D ubiquinol oxidase subunit II [K00426; EC 7.1.1.7]
  CEP67_03840: low molecular weight phosphotyrosine protein phosphatase [K25307; EC 3.1.3.48]
  CEP67_04580: UDP-N-acetylglucosamine 2-epimerase (non-hydrolyzing) [K01791; EC 5.1.3.14]

The pathway described above: Two-component system - Staphylococcus pettenkoferi
KEGG pathway spet02020
Class: Environmental Information Processing > Signal transduction
